A KEGG organism pathway
Organism: Cutaneotrichosporon cavernicola (Eukaryotes > Fungi > Basidiomycetes > Tremellomycetes)
Derived from the reference map by orthology, which does not show that the pathway is active here.

## Reaction sequence 1 (genes listed for only part of it)
1) D-Galacturonate => L-Galactonate. L-Galactonate + NADP+ <=> D-Galacturonate + NADPH + H+ (R07676, EC 1.1.1.-). Catalysed by D-galacturonate reductase: CcaverHIS019_0607910 (CcaHIS019_0607910). Alternatively: L-Galactonate + NAD+ <=> D-Galacturonate + NADH + H+ (R10565, EC 1.1.1.-). Catalysed by D-galacturonate reductase: CcaverHIS019_0607910.
2) L-Galactonate => 2-Dehydro-3-deoxy-L-galactonate. Reaction R10532. No gene is listed for this step.
3) 2-Dehydro-3-deoxy-L-galactonate => L-Glyceraldehyde. Reaction R10550. No gene is listed for this step.
4) L-Glyceraldehyde => Glycerol. L-Glyceraldehyde + NADPH + H+ <=> Glycerol + NADP+ (R10563, EC 1.1.1.372). Catalysed by L-glyceraldehyde reductase: CcaverHIS019_0208360 (CcaHIS019_0208360).

## Further reactions
UDP-glucose <=> UDP-glucuronate. UDP-glucose + H2O + 2 NAD+ <=> UDP-glucuronate + 2 NADH + 2 H+ (R00286, EC 1.1.1.22). Catalysed by UDPglucose 6-dehydrogenase: CcaverHIS019_0201500 (CcaHIS019_0201500).
D-Glucuronate <=> L-Gulonate. L-Gulonate + NADP+ <=> D-Glucuronate + NADPH + H+ (R01481, EC 1.1.1.2). Catalysed by alcohol dehydrogenase (NADP+): CcaverHIS019_0607620 (CcaHIS019_0607620), ADH6 (CcaHIS019_0704060), CcaverHIS019_0312250 (CcaHIS019_0312250).
Xylitol <=> D-Xylulose. Xylitol + NAD+ <=> D-Xylulose + NADH + H+ (R01896, EC 1.1.1.14, 1.1.1.9). Catalysed by L-iditol 2-dehydrogenase: CcaverHIS019_0608130 (CcaHIS019_0608130); D-xylulose reductase: CcaverHIS019_0601150 (CcaHIS019_0601150), CcaverHIS019_0105810 (CcaHIS019_0105810), CcaverHIS019_0203390 (CcaHIS019_0203390), CcaverHIS019_0204830 (CcaHIS019_0204830), CcaverHIS019_0504670 (CcaHIS019_0504670).
D-Xylulose <=> D-Xylulose 5-phosphate. ATP + D-Xylulose <=> ADP + D-Xylulose 5-phosphate (R01639, EC 2.7.1.17). Catalysed by xylulokinase: xkiA (CcaHIS019_0607730).
Digalacturonate => D-Galacturonate. Digalacturonate + H2O <=> 2 D-Galacturonate (R07413, EC 3.2.1.67). Catalysed by galacturan 1,4-alpha-galacturonidase: rgxA (CcaHIS019_0606810), pgaX (CcaHIS019_0301360).
D-Glucose 1-phosphate => UDP-glucose. UTP + D-Glucose 1-phosphate <=> Diphosphate + UDP-glucose (R00289, EC 2.7.7.9). Catalysed by UTP--glucose-1-phosphate uridylyltransferase: UGP1 (CcaHIS019_0503760).
Xylitol <=> D-Xylose. Xylitol + NADP+ <=> D-Xylose + NADPH + H+ (R01431, EC 1.1.1.307, 1.1.1.431). Catalysed by D-xylose reductase: xyl1 (CcaHIS019_0108390).
D-Xylonate <=> 2-Dehydro-3-deoxy-D-xylonate. D-Xylonate <=> 2-Dehydro-3-deoxy-D-xylonate + H2O (R02429, EC 4.2.1.82). Catalysed by xylonate dehydratase: CcaverHIS019_0506850 (CcaHIS019_0506850).
D-Xylose => D-Xylonolactone. D-Xylose + NADP+ <=> D-Xylonolactone + NADPH + H+ (R01430, EC 1.1.1.179). Catalysed by dihydrodiol dehydrogenase / D-xylose 1-dehydrogenase (NADP): CcaverHIS019_0405350 (CcaHIS019_0405350).
D-Xylose => Xylitol. Xylitol + NAD+ <=> D-Xylose + NADH + H+ (R09477, EC 1.1.1.307, 1.1.1.430). Catalysed by D-xylose reductase: xyl1.
Pectate => D-Galacturonate. Pectate + H2O <=> D-Galacturonate + Pectate (R01982, EC 3.2.1.67). Catalysed by galacturan 1,4-alpha-galacturonidase: rgxA, pgaX.
2-Dehydro-3-deoxy-D-gluconate <=> (4S)-4,6-Dihydroxy-2,5-dioxohexanoate. 2-Dehydro-3-deoxy-D-gluconate + NAD+ <=> (4S)-4,6-Dihydroxy-2,5-dioxohexanoate + NADH + H+ (R01542, EC 1.1.1.127). Catalysed by 2-dehydro-3-deoxy-D-gluconate 5-dehydrogenase: CcaverHIS019_0501520 (CcaHIS019_0501520).
D-Ribulose 5-phosphate <=> D-Xylulose 5-phosphate (R01529, EC 5.1.3.1). Catalysed by ribulose-phosphate 3-epimerase: RPE1 (CcaHIS019_0205860).
D-Ribulose <=> D-Ribulose 5-phosphate. ATP + D-Ribulose <=> ADP + D-Ribulose 5-phosphate (R01526, EC 2.7.1.47). Catalysed by D-ribulokinase: CcaverHIS019_0406780 (CcaHIS019_0406780).
L-Arabitol <=> L-Xylulose. L-Arabitol + NAD+ <=> L-Xylulose + NADH + H+ (R01903, EC 1.1.1.12). Catalysed by L-arabinitol 4-dehydrogenase: CcaverHIS019_0601880 (CcaHIS019_0601880), CcaverHIS019_0608770 (CcaHIS019_0608770), CcaverHIS019_0705970 (CcaHIS019_0705970).
D-Arabitol <=> D-Ribulose. D-Arabitol + NAD+ <=> D-Ribulose + NADH + H+ (R07134, EC 1.1.1.250). Catalysed by D-arabinitol 2-dehydrogenase: CcaverHIS019_0704110 (CcaHIS019_0704110).
D-Arabitol <=> D-Xylulose. D-Arabitol + NADP+ <=> D-Xylulose + NADPH + H+ (R07143, EC 1.1.1.287). Catalysed by D-arabinitol dehydrogenase (NADP+): CcaverHIS019_0507490 (CcaHIS019_0507490).
D-Arabitol <=> D-Ribulose. D-Arabitol + NADP+ <=> D-Ribulose + NADPH + H+ (R07144, EC 1.1.1.287). Catalysed by D-arabinitol dehydrogenase (NADP+): CcaverHIS019_0507490.

The pathway described above: Pentose and glucuronate interconversions - Cutaneotrichosporon cavernicola
KEGG pathway ccac00040
Class: Metabolism > Carbohydrate metabolism
